Organism: Physcomitrium patens
Source: MapMan bin assignment (MapMan store resource 542)

SUN-WIP complex (2):
pp3c11_22530v3.1, pp3c7_4170v3.1

MapMan bin: Cytoskeleton organisation > nuclear dynamics > nuclear movement
Identifier: 20.4.2
Parent bin: Cytoskeleton organisation > nuclear dynamics
Child terms with annotated genes: Cytoskeleton organisation > nuclear dynamics > nuclear movement > SUN-WIP cytoskeleton-nucleoskeleton-linker complex (2)
